# Fatty acid biosynthesis - Bacteroides uniformis
KEGG pathway bun00061
Organism: Bacteroides uniformis (Prokaryotes > Bacteria > Bacteroidota > Bacteroides)
Derived from the reference map by orthology, which does not show that the pathway is active here.
Class: Metabolism > Lipid metabolism

Fatty acid biosynthesis, elongation (module M00083, complete in this genome):
1) Acetyl-[acyl-carrier protein] + Malonyl-[acyl-carrier protein] => Acetoacetyl-[acp]. Acetyl-[acyl-carrier protein] + Malonyl-[acyl-carrier protein] <=> Acetoacetyl-[acp] + CO2 + Acyl-carrier protein (R04355, EC 2.3.1.179). Catalysed by 3-oxoacyl-[acyl-carrier-protein] synthase II: Bun01g_09700.
2) Acetoacetyl-[acp] <=> (3R)-3-Hydroxybutanoyl-[acyl-carrier protein]. (3R)-3-Hydroxybutanoyl-[acyl-carrier protein] + NADP+ <=> Acetoacetyl-[acp] + NADPH + H+ (R04533, EC 1.1.1.100). Catalysed by 3-oxoacyl-[acyl-carrier protein] reductase: Bun01g_24240, Bun01g_12090.
3) (3R)-3-Hydroxybutanoyl-[acyl-carrier protein] <=> But-2-enoyl-[acyl-carrier protein]. (3R)-3-Hydroxybutanoyl-[acyl-carrier protein] <=> But-2-enoyl-[acyl-carrier protein] + H2O (R04428, EC 4.2.1.59). Catalysed by UDP-3-O-[3-hydroxymyristoyl] N-acetylglucosamine deacetylase / 3-hydroxyacyl-[acyl-carrier-protein] dehydratase: lpxC_fabZ (Bun01g_16620).
4) But-2-enoyl-[acyl-carrier protein] <=> Butyryl-[acp]. Butyryl-[acp] + NAD+ <=> But-2-enoyl-[acyl-carrier protein] + NADH + H+ (R04429, EC 1.3.1.9). Catalysed by enoyl-[acyl-carrier protein] reductase I: Bun01g_15920; enoyl-[acyl-carrier protein] reductase II: Bun01g_30510. Alternatively: Butyryl-[acp] + NADP+ <=> But-2-enoyl-[acyl-carrier protein] + NADPH + H+ (R04430, EC 1.3.1.10). Catalysed by enoyl-[acyl-carrier protein] reductase I: Bun01g_15920.
5) Butyryl-[acp] + Malonyl-[acyl-carrier protein] => 3-Oxohexanoyl-[acp]. Butyryl-[acp] + Malonyl-[acyl-carrier protein] <=> 3-Oxohexanoyl-[acp] + CO2 + Acyl-carrier protein (R04952, EC 2.3.1.179). Catalysed by 3-oxoacyl-[acyl-carrier-protein] synthase II: Bun01g_09700.
6) 3-Oxohexanoyl-[acp] <=> (3R)-3-Hydroxyhexanoyl-[acyl-carrier protein]. (3R)-3-Hydroxyhexanoyl-[acyl-carrier protein] + NADP+ <=> 3-Oxohexanoyl-[acp] + NADPH + H+ (R04953, EC 1.1.1.100). Catalysed by 3-oxoacyl-[acyl-carrier protein] reductase: Bun01g_24240, Bun01g_12090.
7) (3R)-3-Hydroxyhexanoyl-[acyl-carrier protein] <=> trans-Hex-2-enoyl-[acp]. (3R)-3-Hydroxyhexanoyl-[acyl-carrier protein] <=> trans-Hex-2-enoyl-[acp] + H2O (R04954, EC 4.2.1.59). Catalysed by UDP-3-O-[3-hydroxymyristoyl] N-acetylglucosamine deacetylase / 3-hydroxyacyl-[acyl-carrier-protein] dehydratase: lpxC_fabZ.
8) trans-Hex-2-enoyl-[acp] <=> Hexanoyl-[acp]. Hexanoyl-[acp] + NAD+ <=> trans-Hex-2-enoyl-[acp] + NADH + H+ (R04955, EC 1.3.1.9). Catalysed by enoyl-[acyl-carrier protein] reductase I: Bun01g_15920; enoyl-[acyl-carrier protein] reductase II: Bun01g_30510. Alternatively: Hexanoyl-[acp] + NADP+ <=> trans-Hex-2-enoyl-[acp] + NADPH + H+ (R04956, EC 1.3.1.10). Catalysed by enoyl-[acyl-carrier protein] reductase I: Bun01g_15920.
9) Hexanoyl-[acp] + Malonyl-[acyl-carrier protein] => 3-Oxooctanoyl-[acp]. Hexanoyl-[acp] + Malonyl-[acyl-carrier protein] <=> 3-Oxooctanoyl-[acp] + CO2 + Acyl-carrier protein (R04957, EC 2.3.1.179). Catalysed by 3-oxoacyl-[acyl-carrier-protein] synthase II: Bun01g_09700.
10) 3-Oxooctanoyl-[acp] <=> (3R)-3-Hydroxyoctanoyl-[acyl-carrier protein]. (3R)-3-Hydroxyoctanoyl-[acyl-carrier protein] + NADP+ <=> 3-Oxooctanoyl-[acp] + NADPH + H+ (R04536, EC 1.1.1.100). Catalysed by 3-oxoacyl-[acyl-carrier protein] reductase: Bun01g_24240, Bun01g_12090.
11) (3R)-3-Hydroxyoctanoyl-[acyl-carrier protein] <=> trans-Oct-2-enoyl-[acp]. (3R)-3-Hydroxyoctanoyl-[acyl-carrier protein] <=> trans-Oct-2-enoyl-[acp] + H2O (R04537, EC 4.2.1.59). Catalysed by UDP-3-O-[3-hydroxymyristoyl] N-acetylglucosamine deacetylase / 3-hydroxyacyl-[acyl-carrier-protein] dehydratase: lpxC_fabZ.
12) trans-Oct-2-enoyl-[acp] <=> Octanoyl-[acp]. Octanoyl-[acp] + NAD+ <=> trans-Oct-2-enoyl-[acp] + NADH + H+ (R04958, EC 1.3.1.9). Catalysed by enoyl-[acyl-carrier protein] reductase I: Bun01g_15920; enoyl-[acyl-carrier protein] reductase II: Bun01g_30510. Alternatively: Octanoyl-[acp] + NADP+ <=> trans-Oct-2-enoyl-[acp] + NADPH + H+ (R04959, EC 1.3.1.10). Catalysed by enoyl-[acyl-carrier protein] reductase I: Bun01g_15920.
13) Octanoyl-[acp] + Malonyl-[acyl-carrier protein] => 3-Oxodecanoyl-[acp]. Octanoyl-[acp] + Malonyl-[acyl-carrier protein] <=> 3-Oxodecanoyl-[acp] + CO2 + Acyl-carrier protein (R04960, EC 2.3.1.179). Catalysed by 3-oxoacyl-[acyl-carrier-protein] synthase II: Bun01g_09700.
14) 3-Oxodecanoyl-[acp] <=> (3R)-3-Hydroxydecanoyl-[acyl-carrier protein]. (3R)-3-Hydroxydecanoyl-[acyl-carrier protein] + NADP+ <=> 3-Oxodecanoyl-[acp] + NADPH (R04534, EC 1.1.1.100). Catalysed by 3-oxoacyl-[acyl-carrier protein] reductase: Bun01g_24240, Bun01g_12090.
15) (3R)-3-Hydroxydecanoyl-[acyl-carrier protein] <=> trans-Dec-2-enoyl-[acp]. (3R)-3-Hydroxydecanoyl-[acyl-carrier protein] <=> trans-Dec-2-enoyl-[acp] + H2O (R04535, EC 4.2.1.59). Catalysed by UDP-3-O-[3-hydroxymyristoyl] N-acetylglucosamine deacetylase / 3-hydroxyacyl-[acyl-carrier-protein] dehydratase: lpxC_fabZ.
16) trans-Dec-2-enoyl-[acp] <=> Decanoyl-[acp]. Decanoyl-[acp] + NAD+ <=> trans-Dec-2-enoyl-[acp] + NADH + H+ (R04961, EC 1.3.1.9). Catalysed by enoyl-[acyl-carrier protein] reductase I: Bun01g_15920; enoyl-[acyl-carrier protein] reductase II: Bun01g_30510. Alternatively: Decanoyl-[acp] + NADP+ <=> trans-Dec-2-enoyl-[acp] + NADPH + H+ (R04962, EC 1.3.1.10). Catalysed by enoyl-[acyl-carrier protein] reductase I: Bun01g_15920.
17) Decanoyl-[acp] + Malonyl-[acyl-carrier protein] => 3-Oxododecanoyl-[acp]. Decanoyl-[acp] + Malonyl-[acyl-carrier protein] <=> 3-Oxododecanoyl-[acp] + CO2 + Acyl-carrier protein (R04963, EC 2.3.1.179). Catalysed by 3-oxoacyl-[acyl-carrier-protein] synthase II: Bun01g_09700.
18) 3-Oxododecanoyl-[acp] <=> (3R)-3-Hydroxydodecanoyl-[acyl-carrier protein]. (3R)-3-Hydroxydodecanoyl-[acyl-carrier protein] + NADP+ <=> 3-Oxododecanoyl-[acp] + NADPH + H+ (R04964, EC 1.1.1.100). Catalysed by 3-oxoacyl-[acyl-carrier protein] reductase: Bun01g_24240, Bun01g_12090.
19) (3R)-3-Hydroxydodecanoyl-[acyl-carrier protein] <=> trans-Dodec-2-enoyl-[acp]. (3R)-3-Hydroxydodecanoyl-[acyl-carrier protein] <=> trans-Dodec-2-enoyl-[acp] + H2O (R04965, EC 4.2.1.59). Catalysed by UDP-3-O-[3-hydroxymyristoyl] N-acetylglucosamine deacetylase / 3-hydroxyacyl-[acyl-carrier-protein] dehydratase: lpxC_fabZ.
20) trans-Dodec-2-enoyl-[acp] <=> Dodecanoyl-[acyl-carrier protein]. Dodecanoyl-[acyl-carrier protein] + NAD+ <=> trans-Dodec-2-enoyl-[acp] + NADH + H+ (R04724, EC 1.3.1.9). Catalysed by enoyl-[acyl-carrier protein] reductase I: Bun01g_15920; enoyl-[acyl-carrier protein] reductase II: Bun01g_30510. Alternatively: Dodecanoyl-[acyl-carrier protein] + NADP+ <=> trans-Dodec-2-enoyl-[acp] + NADPH + H+ (R04725, EC 1.3.1.10). Catalysed by enoyl-[acyl-carrier protein] reductase I: Bun01g_15920.
21) Dodecanoyl-[acyl-carrier protein] + Malonyl-[acyl-carrier protein] => 3-Oxotetradecanoyl-[acp]. Dodecanoyl-[acyl-carrier protein] + Malonyl-[acyl-carrier protein] <=> 3-Oxotetradecanoyl-[acp] + CO2 + Acyl-carrier protein (R04726, EC 2.3.1.179). Catalysed by 3-oxoacyl-[acyl-carrier-protein] synthase II: Bun01g_09700.
22) 3-Oxotetradecanoyl-[acp] <=> (3R)-3-Hydroxytetradecanoyl-[acyl-carrier protein]. (3R)-3-Hydroxytetradecanoyl-[acyl-carrier protein] + NADP+ <=> 3-Oxotetradecanoyl-[acp] + NADPH + H+ (R04566, EC 1.1.1.100). Catalysed by 3-oxoacyl-[acyl-carrier protein] reductase: Bun01g_24240, Bun01g_12090.
23) (3R)-3-Hydroxytetradecanoyl-[acyl-carrier protein] <=> trans-Tetradec-2-enoyl-[acp]. (3R)-3-Hydroxytetradecanoyl-[acyl-carrier protein] <=> trans-Tetradec-2-enoyl-[acp] + H2O (R04568, EC 4.2.1.59). Catalysed by UDP-3-O-[3-hydroxymyristoyl] N-acetylglucosamine deacetylase / 3-hydroxyacyl-[acyl-carrier-protein] dehydratase: lpxC_fabZ.
24) trans-Tetradec-2-enoyl-[acp] <=> Tetradecanoyl-[acp]. Tetradecanoyl-[acp] + NAD+ <=> trans-Tetradec-2-enoyl-[acp] + NADH + H+ (R04966, EC 1.3.1.9). Catalysed by enoyl-[acyl-carrier protein] reductase I: Bun01g_15920; enoyl-[acyl-carrier protein] reductase II: Bun01g_30510. Alternatively: Tetradecanoyl-[acp] + NADP+ <=> trans-Tetradec-2-enoyl-[acp] + NADPH + H+ (R04967, EC 1.3.1.10). Catalysed by enoyl-[acyl-carrier protein] reductase I: Bun01g_15920.
25) Tetradecanoyl-[acp] + Malonyl-[acyl-carrier protein] => 3-Oxohexadecanoyl-[acp]. Tetradecanoyl-[acp] + Malonyl-[acyl-carrier protein] <=> 3-Oxohexadecanoyl-[acp] + CO2 + Acyl-carrier protein (R04968, EC 2.3.1.179). Catalysed by 3-oxoacyl-[acyl-carrier-protein] synthase II: Bun01g_09700.
26) 3-Oxohexadecanoyl-[acp] <=> (3R)-3-Hydroxypalmitoyl-[acyl-carrier protein]. (3R)-3-Hydroxypalmitoyl-[acyl-carrier protein] + NADP+ <=> 3-Oxohexadecanoyl-[acp] + NADPH + H+ (R04543, EC 1.1.1.100). Catalysed by 3-oxoacyl-[acyl-carrier protein] reductase: Bun01g_24240, Bun01g_12090.
27) (3R)-3-Hydroxypalmitoyl-[acyl-carrier protein] <=> trans-Hexadec-2-enoyl-[acp]. (3R)-3-Hydroxypalmitoyl-[acyl-carrier protein] <=> trans-Hexadec-2-enoyl-[acp] + H2O (R04544, EC 4.2.1.59). Catalysed by UDP-3-O-[3-hydroxymyristoyl] N-acetylglucosamine deacetylase / 3-hydroxyacyl-[acyl-carrier-protein] dehydratase: lpxC_fabZ.
28) trans-Hexadec-2-enoyl-[acp] <=> Hexadecanoyl-[acp]. Hexadecanoyl-[acp] + NAD+ <=> trans-Hexadec-2-enoyl-[acp] + NADH + H+ (R04969, EC 1.3.1.9). Catalysed by enoyl-[acyl-carrier protein] reductase I: Bun01g_15920; enoyl-[acyl-carrier protein] reductase II: Bun01g_30510. Alternatively: Hexadecanoyl-[acp] + NADP+ <=> trans-Hexadec-2-enoyl-[acp] + NADPH + H+ (R04970, EC 1.3.1.10). Catalysed by enoyl-[acyl-carrier protein] reductase I: Bun01g_15920.

Fatty acid biosynthesis, initiation (module M00082, partly present):
1) Acetyl-CoA <=> Malonyl-CoA. ATP + Acetyl-CoA + HCO3- <=> ADP + Orthophosphate + Malonyl-CoA (R00742, EC 6.4.1.2). Catalysed by acetyl-CoA carboxylase, biotin carboxylase subunit: Bun01g_25630.
2) Malonyl-CoA => Malonyl-[acyl-carrier protein]. Malonyl-CoA + Acyl-carrier protein <=> CoA + Malonyl-[acyl-carrier protein] (R01626, EC 2.3.1.39). Catalysed by [acyl-carrier-protein] S-malonyltransferase: Bun01g_27360.
3) From the substrate of step 1: Acetyl-CoA => Acetyl-[acyl-carrier protein]. Reaction R01624. No gene is listed for this step.
4) Acetyl-[acyl-carrier protein] + Malonyl-[acyl-carrier protein] => Acetoacetyl-[acp]. Reaction R04355 (Bun01g_09700), as in step 1 of module M00083.
- Alternative to steps 3-4: Acetyl-CoA + Malonyl-[acyl-carrier protein] => Acetoacetyl-[acp]. Acetyl-CoA + Malonyl-[acyl-carrier protein] <=> Acetoacetyl-[acp] + CoA + CO2 (R10707, EC 2.3.1.180). Catalysed by 3-oxoacyl-[acyl-carrier-protein] synthase III: Bun01g_24220, fabH (Bun01g_01880), fabH1 (Bun01g_32000).

Further reactions:
- Hexadecanoic acid => Palmitoyl-CoA. ATP + Hexadecanoic acid + CoA <=> AMP + Palmitoyl-CoA + Diphosphate (R01280, EC 6.2.1.3). Catalysed by long-chain-fatty-acid---CoA ligase: Bun01g_23340, Bun01g_00100, Bun01g_28650, Bun01g_04280.
- Acyl-[acyl-carrier protein] + Malonyl-[acyl-carrier protein] => 3-Oxoacyl-[acyl-carrier protein]. Acyl-[acyl-carrier protein] + Malonyl-[acyl-carrier protein] <=> 3-Oxoacyl-[acyl-carrier protein] + CO2 + Acyl-carrier protein (R02768, EC 2.3.1.179). Catalysed by 3-oxoacyl-[acyl-carrier-protein] synthase II: Bun01g_09700.
- 3-Oxoacyl-[acyl-carrier protein] <=> (3R)-3-Hydroxyacyl-[acyl-carrier protein]. (3R)-3-Hydroxyacyl-[acyl-carrier protein] + NADP+ <=> 3-Oxoacyl-[acyl-carrier protein] + NADPH + H+ (R02767, EC 1.1.1.100). Catalysed by 3-oxoacyl-[acyl-carrier protein] reductase: Bun01g_24240, Bun01g_12090.
- (3R)-3-Hydroxyacyl-[acyl-carrier protein] <=> trans-2,3-Dehydroacyl-[acyl-carrier protein]. (3R)-3-Hydroxyacyl-[acyl-carrier protein] <=> trans-2,3-Dehydroacyl-[acyl-carrier protein] + H2O (R10208, EC 4.2.1.59). Catalysed by UDP-3-O-[3-hydroxymyristoyl] N-acetylglucosamine deacetylase / 3-hydroxyacyl-[acyl-carrier-protein] dehydratase: lpxC_fabZ.
- trans-2,3-Dehydroacyl-[acyl-carrier protein] <=> Acyl-[acyl-carrier protein]. Acyl-[acyl-carrier protein] + NAD+ <=> trans-2,3-Dehydroacyl-[acyl-carrier protein] + NADH + H+ (R01403, EC 1.3.1.9). Catalysed by enoyl-[acyl-carrier protein] reductase I: Bun01g_15920; enoyl-[acyl-carrier protein] reductase II: Bun01g_30510.
- trans-2,3-Dehydroacyl-[acyl-carrier protein] <=> Acyl-[acyl-carrier protein]. Acyl-[acyl-carrier protein] + NADP+ <=> trans-2,3-Dehydroacyl-[acyl-carrier protein] + NADPH + H+ (R01404, EC 1.3.1.10). Catalysed by enoyl-[acyl-carrier protein] reductase I: Bun01g_15920.
- Hexadecanoyl-[acp] + Malonyl-[acyl-carrier protein] => 3-Oxostearoyl-[acp]. Hexadecanoyl-[acp] + Malonyl-[acyl-carrier protein] <=> 3-Oxostearoyl-[acp] + Acyl-carrier protein + CO2 (R07762, EC 2.3.1.179). Catalysed by 3-oxoacyl-[acyl-carrier-protein] synthase II: Bun01g_09700.
- 3-Oxostearoyl-[acp] <=> (3R)-3-Hydroxyoctadecanoyl-[acyl-carrier protein]. 3-Oxostearoyl-[acp] + NADPH + H+ <=> (3R)-3-Hydroxyoctadecanoyl-[acyl-carrier protein] + NADP+ (R07763, EC 1.1.1.100). Catalysed by 3-oxoacyl-[acyl-carrier protein] reductase: Bun01g_24240, Bun01g_12090.
- (2E)-Octadecenoyl-[acp] <=> Octadecanoyl-[acyl-carrier protein]. (2E)-Octadecenoyl-[acp] + NADH + H+ <=> Octadecanoyl-[acyl-carrier protein] + NAD+ (R07765, EC 1.3.1.9). Catalysed by enoyl-[acyl-carrier protein] reductase I: Bun01g_15920; enoyl-[acyl-carrier protein] reductase II: Bun01g_30510.
- Long-chain fatty acid => Long-chain acyl-CoA. ATP + Long-chain fatty acid + CoA <=> AMP + Diphosphate + Long-chain acyl-CoA (R00390, EC 6.2.1.3). Catalysed by long-chain-fatty-acid---CoA ligase: Bun01g_23340, Bun01g_00100, Bun01g_28650, Bun01g_04280.

Other genes on the map:
- Bun01g_24200: hypothetical protein [K02078]
- Bun01g_05410: acyl carrier protein [K02078]
- acpP (Bun01g_09710): acyl carrier protein [K02078]

Modules complete in this genome:
- beta-Oxidation, acyl-CoA synthesis (M00086)
- Fatty acid biosynthesis, elongation (M00083)
